Glycolysis in Veillonella rodentium

Class: Carbohydrate degradation. Proteins placed by automatic annotation (unreviewed entries).

Sub-pathway: D-glyceraldehyde 3-phosphate and glycerone phosphate from D-glucose
Step 2 of 4: glucose-6-phosphate isomerase (EC 5.3.1.9). Genes: pgi (SAMEA44547418_00679, A0A239YS24)
  alpha-D-glucose 6-phosphate = beta-D-fructose 6-phosphate [RHEA:11816]
Step 3 of 4: 6-phosphofructokinase (EC 2.7.1.11). Genes: pfkA (SAMEA44547418_01088, A0A239Z7Y6)
  beta-D-fructose 6-phosphate + ATP = beta-D-fructose 1,6-bisphosphate + ADP + H(+) [RHEA:16109]

Sub-pathway: D-glyceraldehyde 3-phosphate from glycerone phosphate
Step 1 of 1: triose-phosphate isomerase (EC 5.3.1.1). Genes: tpiA (SAMEA44547418_01157, A0A239ZAP6)
  D-glyceraldehyde 3-phosphate = dihydroxyacetone phosphate [RHEA:18585]

Sub-pathway: pyruvate from D-glyceraldehyde 3-phosphate
Step 2 of 5: phosphoglycerate kinase (EC 2.7.2.3). Genes: pgk (SAMEA44547418_01158, A0A239ZAQ2)
  (2R)-3-phosphoglycerate + ATP = (2R)-3-phospho-glyceroyl phosphate + ADP [RHEA:14801]
Step 3 of 5: phosphoglycerate mutase (2,3-diphosphoglycerate-dependent) (EC 5.4.2.11); phosphoglycerate mutase (2,3-diphosphoglycerate-independent) (EC 5.4.2.12). Genes: gpmI (SAMEA44547418_01156, A0A239ZAX9)
  (2R)-2-phosphoglycerate = (2R)-3-phosphoglycerate [RHEA:15901]
Step 4 of 5: phosphopyruvate hydratase (EC 4.2.1.11). Genes: eno (SAMEA44547418_01155, A0A239ZAL3)
  (2R)-2-phosphoglycerate = phosphoenolpyruvate + H2O [RHEA:10164]
Step 5 of 5: pyruvate kinase (EC 2.7.1.40). Genes: pyk (SAMEA44547418_01491, A0A239ZLZ0)
  pyruvate + ATP = phosphoenolpyruvate + ADP + H(+) [RHEA:18157]
